TRNA-queuosine biosynthesis in Flavobacterium columnare

Class: tRNA modification. Proteins placed by automatic annotation (unreviewed entries).

Member: tRNA-guanosine(34) preQ1 transglycosylase (EC 2.4.2.29). Genes: tgt (EH230_01560, A0A437UF06)
  7-aminomethyl-7-carbaguanine + guanosine(34) in tRNA = 7-aminomethyl-7-carbaguanosine(34) in tRNA + guanine [RHEA:24104]
Member: S-adenosylmethionine:tRNA ribosyltransferase-isomerase (EC 2.4.99.17). Genes: queA (EH230_13405, A0A1V2YRA4)
  7-aminomethyl-7-carbaguanosine(34) in tRNA + S-adenosyl-L-methionine = epoxyqueuosine(34) in tRNA + adenine + L-methionine + 2 H(+) [RHEA:32155]
Member: epoxyqueuosine reductase (EC 1.17.99.6). Genes: queG (EH230_10360, A0A2N9P889)
  epoxyqueuosine(34) in tRNA + AH2 = queuosine(34) in tRNA + A + H2O [RHEA:32159]
